Organism: Andreprevotia lacus DSM 23236. Proteins placed by automatic annotation (unreviewed entries).

Sub-pathway: CMP-3-deoxy-D-manno-octulosonate from 3-deoxy-D-manno-octulosonate and CTP
Step 1 of 1: 3-deoxy-manno-octulosonate cytidylyltransferase (EC 2.7.7.38). Genes: kdsB (SAMN02745857_01877, A0A1W1XKB0)
  3-deoxy-alpha-D-manno-oct-2-ulosonate + CTP = CMP-3-deoxy-beta-D-manno-octulosonate + diphosphate [RHEA:23448]

Pathway: CMP-3-deoxy-D-manno-octulosonate biosynthesis (nucleotide-sugar biosynthesis) in Andreprevotia lacus DSM 23236.
